Isopentenyl diphosphate biosynthesis via mevalonate pathway in Nocardia alba

Class: Isoprenoid biosynthesis. Proteins placed by automatic annotation (unreviewed entries).

Other members. Genes: DFR71_4268 (A0A4R1FLF2), DFR71_4266 (A0A4R1FVL1)
